Organism: Rickettsia asembonensis. Proteins placed by automatic annotation (unreviewed entries).

Member: dTDP-4-dehydrorhamnose reductase (EC 1.1.1.133). Genes: SB78_01245 (A0A0C2M0E8)
  dTDP-beta-L-rhamnose + NADP(+) = dTDP-4-dehydro-beta-L-rhamnose + NADPH + H(+) [RHEA:21796]

Pathway: dTDP-L-rhamnose biosynthesis (carbohydrate biosynthesis) in Rickettsia asembonensis.
